Heparin biosynthesis in Canis lupus dingo

Class: Glycan metabolism. Proteins placed by automatic annotation (unreviewed entries).

Member: heparosan-N-sulfate-glucuronate 5-epimerase (EC 5.1.3.17). Genes: GLCE (A0A8C0K168)
  [heparosan-N-sulfate](n) = [heparan-N-sulfate](n) [RHEA:20197]
Member: [heparan sulfate]-glucosamine N-sulfotransferase (EC 2.8.2.8). Genes: NDST1 (A0A8C0LI41)
  alpha-D-glucosaminyl-[heparan sulfate](n) + 3'-phosphoadenylyl sulfate = N-sulfo-alpha-D-glucosaminyl-[heparan sulfate](n) + adenosine 3',5'-bisphosphate + 2 H(+) [RHEA:21980]
Other members. Genes: LOC112671696 (A0A8C0KXW0), NDST2 (A0A8C0KYM5), LOC112671710 (A0A8C0KZ88)
